Protein lipoylation via endogenous pathway in Ketobacter alkanivorans

Class: Protein modification. Proteins placed by automatic annotation (unreviewed entries).

Sub-pathway: protein N(6)-(lipoyl)lysine from octanoyl-[acyl-carrier-protein]
Step 1 of 2: lipoyl(octanoyl) transferase (EC 2.3.1.181). Genes: lipB (Kalk_16205, A0A2K9LNR7)
  octanoyl-[ACP] + L-lysyl-[protein] = N(6)-octanoyl-L-lysyl-[protein] + holo-[ACP] + H(+) [RHEA:17665]
Step 2 of 2: lipoyl synthase (EC 2.8.1.8). Genes: lipA (Kalk_16200, A0A2K9LND7)
  [[Fe-S] cluster scaffold protein carrying a second [4Fe-4S](2+) cluster] + N(6)-octanoyl-L-lysyl-[protein] + 2 oxidized [2Fe-2S]-[ferredoxin] + 2 S-adenosyl-L-methionine + 4 H(+) = [[Fe-S] cluster scaffold protein] + N(6)-[(R)-dihydrolipoyl]-L-lysyl-[protein] + 4 Fe(3+) + 2 hydrogen sulfide + 2 5'-deoxyadenosine + 2 L-methionine + 2 reduced [2Fe-2S]-[ferredoxin] [RHEA:16585]
